UDP-N-acetyl-alpha-D-glucosamine biosynthesis in Rhodoferax koreensis

Class: Nucleotide-sugar biosynthesis. Proteins placed by automatic annotation (unreviewed entries).

Sub-pathway: UDP-N-acetyl-alpha-D-glucosamine from N-acetyl-alpha-D-glucosamine 1-phosphate
Step 1 of 1: UDP-N-acetylglucosamine diphosphorylase (EC 2.7.7.23); glucosamine-1-phosphate N-acetyltransferase (EC 2.3.1.157). Genes: glmU (RD110_20420, A0A1P8JZV9)
  N-acetyl-alpha-D-glucosamine 1-phosphate + UTP + H(+) = UDP-N-acetyl-alpha-D-glucosamine + diphosphate [RHEA:13509]
  alpha-D-glucosamine 1-phosphate + acetyl-CoA = N-acetyl-alpha-D-glucosamine 1-phosphate + CoA + H(+) [RHEA:13725]
